Organism: Mycobacterium heidelbergense. Proteins placed by automatic annotation (unreviewed entries).

Sub-pathway: D-glyceraldehyde 3-phosphate and glycerone phosphate from D-glucose
Step 2 of 4: glucose-6-phosphate isomerase (EC 5.3.1.9). Genes: pgi (BST25_21635, A0A1X0D9W7)
  alpha-D-glucose 6-phosphate = beta-D-fructose 6-phosphate [RHEA:11816]
Step 3 of 4: 6-phosphofructokinase (EC 2.7.1.11); tagatose-6-phosphate kinase (EC 2.7.1.144). Genes: pfkA (BST25_14200, A0A1X0DJX8)
  beta-D-fructose 6-phosphate + ATP = beta-D-fructose 1,6-bisphosphate + ADP + H(+) [RHEA:16109]
  D-tagatofuranose 6-phosphate + ATP = D-tagatofuranose 1,6-bisphosphate + ADP + H(+) [RHEA:12420]
Step 4 of 4: fructose-bisphosphate aldolase (EC 4.1.2.13). Genes: BST25_11675 (A0A1X0DMQ5), BST25_05710 (A0A1X0DSP0)
  beta-D-fructose 1,6-bisphosphate = D-glyceraldehyde 3-phosphate + dihydroxyacetone phosphate [RHEA:14729]

Sub-pathway: D-glyceraldehyde 3-phosphate from glycerone phosphate
Step 1 of 1: triose-phosphate isomerase (EC 5.3.1.1). Genes: tpiA (BST25_12440, A0A1X0DM52)
  D-glyceraldehyde 3-phosphate = dihydroxyacetone phosphate [RHEA:18585]

Sub-pathway: pyruvate from D-glyceraldehyde 3-phosphate
Step 2 of 5: phosphoglycerate kinase (EC 2.7.2.3). Genes: pgk (BST25_12435, A0A1X0DM82)
  (2R)-3-phosphoglycerate + ATP = (2R)-3-phospho-glyceroyl phosphate + ADP [RHEA:14801]
Step 3 of 5: phosphoglycerate mutase (2,3-diphosphoglycerate-dependent) (EC 5.4.2.11); phosphoglycerate mutase (2,3-diphosphoglycerate-independent) (EC 5.4.2.12). Genes: gpmA (BST25_13210, A0A1X0DM84)
  (2R)-2-phosphoglycerate = (2R)-3-phosphoglycerate [RHEA:15901]
Step 4 of 5: phosphopyruvate hydratase (EC 4.2.1.11). Genes: eno (BST25_08500, A0A1X0DQI1), eno (BST25_05700, A0A1X0DSR2)
  (2R)-2-phosphoglycerate = phosphoenolpyruvate + H2O [RHEA:10164]
Step 5 of 5: pyruvate kinase (EC 2.7.1.40). Genes: BST25_16445 (A0A1X0DGL2)
  pyruvate + ATP = phosphoenolpyruvate + ADP + H(+) [RHEA:18157]

Pathway: glycolysis (carbohydrate degradation) in Mycobacterium heidelbergense.
